A KEGG organism pathway
Organism: Perca fluviatilis (European perch) (Eukaryotes > Animals > Fishes > other Teleostei)
Derived from the reference map by orthology, which does not show that the pathway is active here.
Only part of this genome's gene assignments is listed here.

## Genes
* 120560850: actin beta/gamma 1 [K05692]
* actb2 (120574347): actin beta/gamma 1 [K05692]
* myl1 (120570661): myosin light chain 1 [K05738]
* myo3a (120551879): myosin III [K08834; EC 2.7.11.1]
* myo3b (120570013): myosin III [K08834; EC 2.7.11.1]
* tpm3 (120571694): tropomyosin 3 [K09290]
* myl2a (120556779): myosin regulatory light chain 2 [K10351]
* myl2b (120560004): myosin regulatory light chain 2 [K10351]
* myo5b (120545106): myosin V [K10357]
* myo5aa (120555558): myosin V [K10357]
* 120564048: myosin V [K10357]
* myo5c (120564049): myosin V [K10357]
* si:dkey-110c1.10 (120565095): myosin V [K10357]
* myo6a (120546442): myosin VI [K10358]
* myo6b (120549059): myosin VI [K10358]
* 120543733: myosin VIIa [K10359]
* myo7aa (120547390): myosin VIIa [K10359]
* 120544010: myosin XVIII [K10362]
* 120545655: myosin XVIII [K10362]
* myo18ab (120553140): myosin XVIII [K10362]
* capza1a (120556717): F-actin-capping protein subunit alpha [K10364]
* capza1b (120559317): F-actin-capping protein subunit alpha [K10364]
* 120564404: F-actin-capping protein subunit alpha [K10364]
* capzb (120557622): F-actin-capping protein subunit beta [K10365]
* 120563945: troponin I, slow skeletal muscle-like [K10371]
* 120551102: troponin T, slow skeletal muscle [K10372]
* tnnt1 (120575270): troponin T, slow skeletal muscle [K10372]
* tpm4a (120565076): tropomyosin 4 [K10375]
* 120568865: tropomyosin 4 [K10375]
* tubg1 (120573811): tubulin gamma [K10389]
* kif1b (120559539): kinesin family member 1 [K10392]
* kif1aa (120565347): kinesin family member 1 [K10392]
* kif1ab (120568613): kinesin family member 1 [K10392]
* kif3a (120566958): kinesin family member 3A [K10394]
* kif4 (120544044): kinesin family member 4 [K10395]
* 120552716: kinesin-1 heavy chain-like isoform X1 [K10396; EC 5.6.1.3]
* kif15 (120549343): kinesin family member 15 [K10400]
* kif18a (120555960): kinesin family member 18A [K10401]
* kif22 (120550995): kinesin family member 22 [K10403]
* kif26ab (120549645): kinesin family member 26 [K10404]
* kif26ba (120555779): kinesin family member 26 [K10404]
* si:ch211-257p13.3 (120561836): kinesin family member C2/C3 [K10406]
* klc1b (120548178): kinesin light chain [K10407]
* klc1a (120548696): kinesin light chain [K10407]
* klc3 (120552234): kinesin light chain [K10407]
* klc2 (120572668): kinesin light chain [K10407]
* dnah9 (120550889): dynein axonemal heavy chain [K10408]
* dnah5l (120552598): dynein axonemal heavy chain [K10408]
* dnah1 (120558230): dynein axonemal heavy chain [K10408]
* dnah12 (120558531): dynein axonemal heavy chain [K10408]
* dnah10 (120560648): dynein axonemal heavy chain [K10408]
* dnah5 (120562595): dynein axonemal heavy chain [K10408]
* dnah9l (120567615): dynein axonemal heavy chain [K10408]
* dnah7 (120569773): dynein axonemal heavy chain [K10408]
* dnah3 (120571808): dynein axonemal heavy chain [K10408]
* dnal1 (120549166): dynein axonemal light chain 1 [K10411]
* dync1h1 (120548744): dynein cytoplasmic 1 heavy chain [K10413]
* 120568081: dynein cytoplasmic 1 intermediate chain [K10415]
* dync1i2a (120569786): dynein cytoplasmic 1 intermediate chain [K10415]
* dync1i1a (120571217): dynein cytoplasmic 1 intermediate chain [K10415]
* dynll2b (120543739): dynein light chain LC8-type [K10418]
* dynll2a (120545326): dynein light chain LC8-type [K10418]
* dynll1 (120561275): dynein light chain LC8-type [K10418]
* dynlrb1 (120556753): dynein light chain roadblock-type [K10419]
* 120564184: dynein light chain roadblock-type [K10419]
* dynlt1b (120547137): dynein light chain Tctex-type 1/3 [K10420]
* 120554731: dynein light chain Tctex-type 1/3 [K10420]
* 120570047: dynein light chain Tctex-type 1/3 [K10420]
* dctn3 (120561934): dynactin 3 [K10425]
* dctn4 (120567014): dynactin 4 [K10426]
* dctn5 (120575356): dynactin 5 [K10427]
* si:rp71-17i16.4 (120558607): troponin C, skeletal muscle [K12042]
* tnnc2 (120558611): troponin C, skeletal muscle [K12042]
* 120564262: troponin I, fast skeletal muscle-like [K12043]
* 120564263: troponin I, fast skeletal muscle-like [K12043]
* tnnt2c (120553624): troponin T, cardiac muscle [K12045]
* tnnt2b (120558006): troponin T, cardiac muscle [K12045]
* tnnt2a (120558904): troponin T, cardiac muscle [K12045]
* tnnt2d (120564610): troponin T, cardiac muscle [K12045]
* actc1a (120546552): actin, alpha cardiac muscle [K12314]
* 120549587: actin, alpha cardiac muscle [K12314]
* 120549620: actin, alpha cardiac muscle [K12314]
* acta1b (120555811): actin, alpha cardiac muscle [K12314]
* acta1a (120561225): actin, alpha cardiac muscle [K12314]
* myo10l1 (120549560): myosin X [K12559]
* myo10 (120568186): myosin X [K12559]
* myo10l3 (120569712): myosin X [K12559]
* 120546094: myosin light chain 4 [K12750]
* myl6 (120557578): myosin light chain 6 [K12751]
* zgc:153867 (120559718): myosin light chain 6 [K12751]
* 120545622: myosin regulatory light chain 5 [K12753]
* myl7 (120560641): myosin regulatory light chain 7 [K12754]
* myl12.1 (120552319): myosin regulatory light chain 12 [K12757]
* myl12.2 (120568769): myosin regulatory light chain 12 [K12757]
* 120551628: fast skeletal myosin light chain 2 [K12758]
* mylpfa (120574697): fast skeletal myosin light chain 2 [K12758]
* actr1b (120545715): centractin [K16575]
* actr10 (120547241): actin-related protein 10 [K16576]
* bicdl1 (120560487): BICD family-like cargo adapter [K16756]
* 120556405: kinesin family member 23 [K17387]
* myo16 (120569745): myosin XVI [K17481]
* 120547212: kinesin family member 13 [K17914]
* kif13ba (120555513): kinesin family member 13 [K17914]
* kif13a (120562074): kinesin family member 13 [K17914]
* kif14 (120566087): kinesin family member 14 [K17915]
* kif25 (120547141): kinesin family member 25 [K18627]
* kif7 (120556189): kinesin family member 7 [K18806]
* kif3b (120559140): kinesin family member 3B [K20196]
* myo7ba (120565238): myosin VIIb [K21868]
* kif21b (120556672): kinesin family member 21 [K24185]
* kif21a (120563399): kinesin family member 21 [K24185]
* 120557883: myosin heavy chain, fast skeletal muscle-like [K24220]
* 120564294: myosin heavy chain, fast skeletal muscle-like [K24220]
* 120568389: kinesin-associated protein 3 [K25388]
* dynlt5 (120569095): dynein light chain Tctex-type 5 [K25421]
* 120543630: myosin XIX [K25838]
* kif19 (120551690): kinesin family member 19 [K26157]

This pathway is Motor proteins - Perca fluviatilis (European perch).
KEGG pathway pflt04814
Class: Cellular Processes > Cell motility
